Proteasome - Cavia porcellus (domestic guinea pig)
KEGG pathway cpoc03050
Organism: Cavia porcellus (domestic guinea pig) (Eukaryotes > Animals > Mammals > Rodents)
Projected from a reference pathway through KEGG orthologs, so not all of it need apply to this organism.
Class: Genetic Information Processing > Folding, sorting and degradation

Genes:
Psma1 (100731270): proteasome subunit alpha type-1 [K02725; EC 3.4.25.1]
Psma2 (100719786): proteasome subunit alpha type-2 [K02726; EC 3.4.25.1]
Psma3 (100736221): proteasome subunit alpha type-3 isoform X1 [K02727; EC 3.4.25.1]
Psma4 (100730420): proteasome subunit alpha type-4 [K02728; EC 3.4.25.1]
Psma5 (100730312): proteasome subunit alpha type-5 [K02729; EC 3.4.25.1]
Psma6 (100721618): proteasome subunit alpha type-6 [K02730; EC 3.4.25.1]
Psma7 (100713525): LOW QUALITY PROTEIN: proteasome subunit alpha type-7 [K02731; EC 3.4.25.1]
Psma8 (100717113): proteasome subunit alpha type-7-like isoform X1 [K02731; EC 3.4.25.1]
Psmb1 (100734982): proteasome subunit beta type-1 [K02732; EC 3.4.25.1]
Psmb10 (100730197): proteasome subunit beta type-10 isoform X1 [K02733; EC 3.4.25.1]
Psmb2 (100734726): proteasome subunit beta type-2 [K02734; EC 3.4.25.1]
Psmb3 (100719768): proteasome subunit beta type-3 [K02735; EC 3.4.25.1]
Psmb4 (100729036): proteasome subunit beta type-4 [K02736; EC 3.4.25.1]
Psmb5 (100730381): proteasome subunit beta type-5 [K02737; EC 3.4.25.1]
Psmb6 (100720952): proteasome subunit beta type-6 [K02738; EC 3.4.25.1]
Psmb7 (100735002): proteasome subunit beta type-7 [K02739; EC 3.4.25.1]
Psmb8 (100717290): proteasome subunit beta type-8 [K02740; EC 3.4.25.1]
Psmb9 (100734835): proteasome subunit beta type-9 [K02741; EC 3.4.25.1]
Psmd2 (100725505): 26S proteasome non-ATPase regulatory subunit 2 [K03028]
Psmd4 (101788278): 26S proteasome non-ATPase regulatory subunit 4 [K03029]
Psmd14 (100721655): 26S proteasome non-ATPase regulatory subunit 14 [K03030]
Psmd8 (100731823): 26S proteasome non-ATPase regulatory subunit 8 [K03031]
Psmd1 (100736234): 26S proteasome non-ATPase regulatory subunit 1 [K03032]
Psmd3 (100725725): 26S proteasome non-ATPase regulatory subunit 3 [K03033]
Psmd12 (100719676): 26S proteasome non-ATPase regulatory subunit 12 [K03035]
Psmd11 (100718311): 26S proteasome non-ATPase regulatory subunit 11 [K03036]
Psmd6 (100715202): 26S proteasome non-ATPase regulatory subunit 6 [K03037]
Psmd7 (100720798): 26S proteasome non-ATPase regulatory subunit 7 [K03038]
Psmd13 (100714436): 26S proteasome non-ATPase regulatory subunit 13 [K03039]
Psmc2 (100723641): 26S proteasome regulatory subunit 7 [K03061]
Psmc1 (100733985): 26S proteasome regulatory subunit 4 [K03062]
Psmc4 (100727625): 26S proteasome regulatory subunit 6B [K03063]
Psmc6 (100732212): 26S proteasome regulatory subunit 10B [K03064]
101788057: 26S proteasome regulatory subunit 10B [K03064]
Psmc3 (100727371): 26S proteasome regulatory subunit 6A [K03065]
Psmc5 (100717173): 26S proteasome regulatory subunit 8 isoform X1 [K03066]
Ifng (100379568): interferon gamma precursor [K04687]
Adrm1 (100736167): proteasomal ubiquitin receptor ADRM1 isoform X2 [K06691]
Psmd9 (100725263): 26S proteasome regulatory subunit N4 [K06693]
Psme1 (100735672): proteasome activator subunit 1 (PA28 alpha) [K06696]
Psme2 (100734557): proteasome activator subunit 2 (PA28 beta) [K06697]
Psme3 (100721509): proteasome activator subunit 3 (PA28 gamma) [K06698]
Psme4 (100716029): proteasome activator subunit 4 [K06699]
Psmf1 (100732045): proteasome inhibitor subunit 1 (PI31) [K06700]
Sem1 (100735574): 26S proteasome complex subunit SEM1 [K10881]
Psmb11 (100718045): proteasome subunit beta type-11 [K11598; EC 3.4.25.1]
Pomp (100721012): proteasome maturation protein [K11599]
